L-valine degradation in Umbelopsis isabellina

Class: Amino-acid degradation. Proteins placed by automatic annotation (unreviewed entries).

Member: 3-hydroxyisobutyrate dehydrogenase (EC 1.1.1.31). Genes: INT43_003333 (A0A8H7PQT7)
  3-hydroxy-2-methylpropanoate + NAD(+) = 2-methyl-3-oxopropanoate + NADH + H(+) [RHEA:17681]
